(R)-pantothenate biosynthesis in Arcticibacter pallidicorallinus

Class: Cofactor biosynthesis. Proteins placed by automatic annotation (unreviewed entries).

Sub-pathway: (R)-pantoate from 3-methyl-2-oxobutanoate
Step 1 of 2: 3-methyl-2-oxobutanoate hydroxymethyltransferase (EC 2.1.2.11). Genes: panB (B0I27_102313, A0A2T0U9E8)
  (6R)-5,10-methylene-5,6,7,8-tetrahydrofolate + 3-methyl-2-oxobutanoate + H2O = 2-dehydropantoate + (6S)-5,6,7,8-tetrahydrofolate [RHEA:11824]

Sub-pathway: beta-alanine from L-aspartate
Step 1 of 1: aspartate 1-decarboxylase (EC 4.1.1.11). Genes: panD (B0I27_103231, A0A2T0U764)
  L-aspartate + H(+) = beta-alanine + CO2 [RHEA:19497]

Sub-pathway: (R)-pantothenate from (R)-pantoate and beta-alanine
Step 1 of 1: pantoate--beta-alanine ligase (AMP-forming) (EC 6.3.2.1). Genes: panC (B0I27_103230, A0A2T0U770)
  (R)-pantoate + beta-alanine + ATP = (R)-pantothenate + AMP + diphosphate + H(+) [RHEA:10912]
